Organism: Papaver somniferum. Proteins placed by automatic annotation (unreviewed entries).

Sub-pathway: 2-oxobutanoate from L-threonine
Step 1 of 1: threonine ammonia-lyase (EC 4.3.1.19). Genes: C5167_033753 (A0A4Y7KE28), C5167_003875 (A0A4Y7KV81), C5167_001322 (A0A4Y7KYG6)
  L-threonine = 2-oxobutanoate + NH4(+) [RHEA:22108]

Sub-pathway: L-isoleucine from 2-oxobutanoate
Step 1 of 4: acetolactate synthase (EC 2.2.1.6). Genes: C5167_006641 (A0A4Y7JHS5), C5167_022438 (A0A4Y7JLX8)
  2 pyruvate + H(+) = (2S)-2-acetolactate + CO2 [RHEA:25249]
Step 2 of 4: ketol-acid reductoisomerase (NADP(+)) (EC 1.1.1.86); ketol-acid reductoisomerase [NAD(P)(+)] (EC 1.1.1.383). Genes: C5167_032097 (A0A4Y7K9L4), C5167_049753 (A0A4Y7KN48)
  (2R)-2,3-dihydroxy-3-methylbutanoate + NADP(+) = (2S)-2-acetolactate + NADPH + H(+) [RHEA:22068]
  (2R,3R)-2,3-dihydroxy-3-methylpentanoate + NADP(+) = (S)-2-ethyl-2-hydroxy-3-oxobutanoate + NADPH + H(+) [RHEA:13493]
Step 3 of 4: dihydroxy-acid dehydratase (EC 4.2.1.9). Genes: C5167_024074 (A0A4Y7JQI5), C5167_031960 (A0A4Y7K644)
  (2R,3R)-2,3-dihydroxy-3-methylpentanoate = (S)-3-methyl-2-oxopentanoate + H2O [RHEA:27694]
  (2R)-2,3-dihydroxy-3-methylbutanoate = 3-methyl-2-oxobutanoate + H2O [RHEA:24809]

Not placed at a step:
Other members. Genes: C5167_040711 (A0A4Y7IFS8), C5167_000775 (A0A4Y7KTF3)

Pathway: L-isoleucine biosynthesis (amino-acid biosynthesis) in Papaver somniferum.
